Pathway: Glycolysis / Gluconeogenesis - Lactiplantibacillus pentosus
KEGG pathway lpg00010
Organism: Lactiplantibacillus pentosus (Prokaryotes > Bacteria > Bacilli > Lactiplantibacillus)
Derived from the reference map by orthology, which does not show that the pathway is active here.
Class: Metabolism > Carbohydrate metabolism

Glycolysis is the process of converting glucose into pyruvate and generating small amounts of ATP (energy) and NADH (reducing power). It is a central pathway that produces important precursor metabolites: six-carbon compounds of glucose-6P and fructose-6P and three-carbon compounds of glycerone-P, glyceraldehyde-3P, glycerate-3P, phosphoenolpyruvate, and pyruvate. Acetyl-CoA, another important precursor metabolite, is produced by oxidative decarboxylation of pyruvate. When the enzyme genes of this pathway are examined in completely sequenced genomes, the reaction steps of three-carbon compounds from glycerone-P to pyruvate form a conserved core module, which is found in almost all organisms and which sometimes contains operon structures in bacterial genomes. Gluconeogenesis is a synthesis pathway of glucose from noncarbohydrate precursors. It is essentially a reversal of glycolysis with minor variations of alternative paths.

Glycolysis (Embden-Meyerhof pathway), glucose => pyruvate (module M00001, complete in this genome):
Step 1: alpha-D-Glucose => alpha-D-Glucose 6-phosphate. ATP + alpha-D-Glucose <=> ADP + alpha-D-Glucose 6-phosphate (R01786, EC 2.7.1.2). Catalysed by glucokinase: BB562_09540.
Step 2: alpha-D-Glucose 6-phosphate <=> D-Fructose 6-phosphate (R13199, EC 5.3.1.9). Catalysed by glucose-6-phosphate isomerase: pgi (BB562_05185).
Step 3: D-Fructose 6-phosphate => D-Fructose 1,6-bisphosphate. ATP + D-Fructose 6-phosphate <=> ADP + D-Fructose 1,6-bisphosphate (R00756, EC 2.7.1.11). Catalysed by 6-phosphofructokinase 1: BB562_08080.
Step 4: D-Fructose 1,6-bisphosphate <=> Glycerone phosphate + D-Glyceraldehyde 3-phosphate (R01068, EC 4.1.2.13). Catalysed by fructose-bisphosphate aldolase, class II: BB562_01515.
Step 5: Glycerone phosphate <=> D-Glyceraldehyde 3-phosphate. D-Glyceraldehyde 3-phosphate <=> Glycerone phosphate (R01015, EC 5.3.1.1). Catalysed by triosephosphate isomerase (TIM): BB562_13090.
Step 6: D-Glyceraldehyde 3-phosphate <=> 3-Phospho-D-glyceroyl phosphate. D-Glyceraldehyde 3-phosphate + Orthophosphate + NAD+ <=> 3-Phospho-D-glyceroyl phosphate + NADH + H+ (R01061, EC 1.2.1.12). Catalysed by glyceraldehyde 3-phosphate dehydrogenase (phosphorylating): BB562_13100.
Step 7: 3-Phospho-D-glyceroyl phosphate <=> 3-Phospho-D-glycerate. ATP + 3-Phospho-D-glycerate <=> ADP + 3-Phospho-D-glyceroyl phosphate (R01512, EC 2.7.2.3). Catalysed by phosphoglycerate kinase: BB562_13095.
Step 8: 3-Phospho-D-glycerate <=> 2-Phospho-D-glycerate. 2-Phospho-D-glycerate <=> 3-Phospho-D-glycerate (R01518, EC 5.4.2.11). Catalysed by 2,3-bisphosphoglycerate-dependent phosphoglycerate mutase: gpmA (BB562_02095), BB562_13755.
Step 9: 2-Phospho-D-glycerate <=> Phosphoenolpyruvate. 2-Phospho-D-glycerate <=> Phosphoenolpyruvate + H2O (R00658, EC 4.2.1.11). Catalysed by enolase 1/2/3: BB562_13085.
Step 10: Phosphoenolpyruvate => Pyruvate. ATP + Pyruvate <=> ADP + Phosphoenolpyruvate (R00200, EC 2.7.1.40). Catalysed by pyruvate kinase: BB562_08085.

Pyruvate oxidation, pyruvate => acetyl-CoA (module M00307, complete in this genome):
Step 1: Pyruvate + Thiamin diphosphate => 2-(alpha-Hydroxyethyl)thiamine diphosphate. Pyruvate + Thiamin diphosphate <=> 2-(alpha-Hydroxyethyl)thiamine diphosphate + CO2 (R00014, EC 1.2.4.1). Catalysed by pyruvate dehydrogenase E1 component subunit alpha: BB562_06780; pyruvate dehydrogenase E1 component subunit beta: BB562_06785.
Step 2: 2-(alpha-Hydroxyethyl)thiamine diphosphate + Enzyme N6-(lipoyl)lysine <=> [Dihydrolipoyllysine-residue acetyltransferase] S-acetyldihydrolipoyllysine + Thiamin diphosphate (R03270, EC 1.2.4.1). Catalysed by pyruvate dehydrogenase E1 component subunit alpha: BB562_06780; pyruvate dehydrogenase E1 component subunit beta: BB562_06785.
Step 3: [Dihydrolipoyllysine-residue acetyltransferase] S-acetyldihydrolipoyllysine <=> Acetyl-CoA + Enzyme N6-(dihydrolipoyl)lysine. Acetyl-CoA + Enzyme N6-(dihydrolipoyl)lysine <=> CoA + [Dihydrolipoyllysine-residue acetyltransferase] S-acetyldihydrolipoyllysine (R02569, EC 2.3.1.12). Catalysed by pyruvate dehydrogenase E2 component (dihydrolipoyllysine-residue acetyltransferase): BB562_06790.
Alternative to steps 1-3: Pyruvate => Acetyl-CoA. Pyruvate + CoA + NAD+ <=> Acetyl-CoA + CO2 + NADH + H+ (R00209, EC 1.2.1.104). Catalysed by pyruvate dehydrogenase E1 component subunit alpha: BB562_06780; pyruvate dehydrogenase E1 component subunit beta: BB562_06785; dihydrolipoyl dehydrogenase: BB562_06795; pyruvate dehydrogenase E2 component (dihydrolipoyllysine-residue acetyltransferase): BB562_06790.
Step 4: Enzyme N6-(dihydrolipoyl)lysine <=> Enzyme N6-(lipoyl)lysine. Enzyme N6-(dihydrolipoyl)lysine + NAD+ <=> Enzyme N6-(lipoyl)lysine + NADH + H+ (R07618, EC 1.8.1.4). Catalysed by dihydrolipoyl dehydrogenase: BB562_06795.

Further reactions:
Oxaloacetate => Phosphoenolpyruvate. ATP + Oxaloacetate <=> ADP + Phosphoenolpyruvate + CO2 (R00341, EC 4.1.1.49). Catalysed by phosphoenolpyruvate carboxykinase (ATP): BB562_15510.
alpha-D-Glucose <=> beta-D-Glucose (R01602, EC 5.1.3.3). Catalysed by aldose 1-epimerase: BB562_08780, BB562_15825, BB562_15840.
beta-D-Glucose => beta-D-Glucose 6-phosphate. ATP + beta-D-Glucose <=> ADP + beta-D-Glucose 6-phosphate (R01600, EC 2.7.1.2). Catalysed by glucokinase: BB562_09540.
alpha-D-Glucose 6-phosphate <=> beta-D-Glucose 6-phosphate (R02739, EC 5.3.1.9). Catalysed by glucose-6-phosphate isomerase: pgi.
alpha-D-Glucose 6-phosphate <=> beta-D-Fructose 6-phosphate (R02740, EC 5.3.1.9). Catalysed by glucose-6-phosphate isomerase: pgi.
Pyruvate <=> Phosphoenolpyruvate. ATP + Pyruvate + H2O <=> AMP + Phosphoenolpyruvate + Orthophosphate (R00199, EC 2.7.9.2). Catalysed by pyruvate, water dikinase: BB562_08015.
(S)-Lactate <=> Pyruvate. (S)-Lactate + NAD+ <=> Pyruvate + NADH + H+ (R00703, EC 1.1.1.27). Catalysed by L-lactate dehydrogenase: BB562_01615, BB562_05765, BB562_11210, BB562_11800, BB562_14340.
Ethanol <=> Acetaldehyde. Ethanol + NAD+ <=> Acetaldehyde + NADH + H+ (R00754, EC 1.1.1.1). Catalysed by acetaldehyde dehydrogenase / alcohol dehydrogenase: BB562_01510, BB562_16245.
D-Glucose 1-phosphate <=> alpha-D-Glucose 6-phosphate (R00959, EC 5.4.2.2). Catalysed by phosphoglucomutase: BB562_13210.
D-Glucose => alpha-D-Glucose 6-phosphate. Protein N(pi)-phospho-L-histidine + D-Glucose <=> Protein histidine + alpha-D-Glucose 6-phosphate (R02738, EC 2.7.1.199). Catalysed by sugar PTS system EIIA component: BB562_02835, BB562_15945, BB562_16005.
Salicin => Salicin 6-phosphate. Protein N(pi)-phospho-L-histidine + Salicin <=> Protein histidine + Salicin 6-phosphate (R04394, EC 2.7.1.-). Catalysed by sugar PTS system EIIA component: BB562_02835, BB562_15945, BB562_16005.
Salicin 6-phosphate => beta-D-Glucose 6-phosphate. Salicin 6-phosphate + H2O <=> Salicyl alcohol + beta-D-Glucose 6-phosphate (R05134, EC 3.2.1.86). Catalysed by 6-phospho-beta-glucosidase: BB562_01895, BB562_02280, BB562_02820, BB562_03865, BB562_03870, BB562_12580, BB562_12610, BB562_15080, BB562_16070.
Arbutin => Arbutin 6-phosphate. Protein N(pi)-phospho-L-histidine + Arbutin <=> Protein histidine + Arbutin 6-phosphate (R05132, EC 2.7.1.-). Catalysed by sugar PTS system EIIA component: BB562_02835, BB562_15945, BB562_16005.
Arbutin 6-phosphate => beta-D-Glucose 6-phosphate. Arbutin 6-phosphate + H2O <=> Hydroquinone + beta-D-Glucose 6-phosphate (R05133, EC 3.2.1.86). Catalysed by 6-phospho-beta-glucosidase: BB562_01895, BB562_02280, BB562_02820, BB562_03865, BB562_03870, BB562_12580, BB562_12610, BB562_15080, BB562_16070.

Modules complete in this genome:
Glycolysis, core module involving three-carbon compounds (M00002)
Glycolysis (Embden-Meyerhof pathway), glucose => pyruvate (M00001)
Pyruvate oxidation, pyruvate => acetyl-CoA (M00307)
